DNA damage response > homologous recombination repair (HR)
Saccharum spontaneum, MapMan bin assignment (PLAZA 5.0)

Identifier: 14.3
Parent bin: DNA damage response
Child terms with annotated genes: DNA damage response > homologous recombination repair (HR) > BRCA1-BARD1 DNA-damage response heterodimer (9); DNA damage response > homologous recombination repair (HR) > BRCC DNA-damage response complex (10); DNA damage response > homologous recombination repair (HR) > DNA resection MRE11-RAD50-NBS1 (MRN) complex (8); DNA damage response > homologous recombination repair (HR) > exonuclease (EXO1) (4); DNA damage response > homologous recombination repair (HR) > repair factor (MDC1) (5); DNA damage response > homologous recombination repair (HR) > Smc5-Smc6 complex (44); DNA damage response > homologous recombination repair (HR) > ssDNA endonuclease (COM1/SAE2) (3); DNA damage response > homologous recombination repair (HR) > single-strand annealing (SSA) pathway (7)

DNA damage response > homologous recombination repair (HR) > BRCA1-BARD1 DNA-damage response heterodimer (9):
- Sspon.03G0009310-2C
- Sspon.04G0024910-1B
- Sspon.04G0024910-2D
- Sspon.05G0024600-1T
- Sspon.05G0024600-2C
- Sspon.07G0004550-1A
- Sspon.07G0004550-2B
- Sspon.07G0004550-3D
- Sspon.07G0007220-2C

DNA damage response > homologous recombination repair (HR) > BRCC DNA-damage response complex (10):
- Sspon.05G0015440-1A
- Sspon.07G0003030-1A
- Sspon.07G0003030-1T
- Sspon.08G0014930-1A
- Sspon.08G0014930-2B
- Sspon.08G0014940-3D
- Sspon.08G0017370-1B
- Sspon.08G0017370-1P
- Sspon.08G0017370-2C
- Sspon.08G0017370-3D

DNA damage response > homologous recombination repair (HR) > DNA resection MRE11-RAD50-NBS1 (MRN) complex (8):
Sspon.01G0019910-1A, Sspon.01G0019910-2B, Sspon.01G0019910-3D, Sspon.04G0025960-1B, Sspon.04G0025960-2C, Sspon.04G0025970-1B, Sspon.05G0022710-2D, Sspon.06G0030300-1C

DNA damage response > homologous recombination repair (HR) > exonuclease (EXO1) (4):
Sspon.03G0030640-1B, Sspon.03G0030640-1P, Sspon.03G0030640-2D, Sspon.07G0033840-1C

DNA damage response > homologous recombination repair (HR) > repair factor (MDC1) (5):
Sspon.03G0039020-1C, Sspon.03G0039020-2D, Sspon.07G0013290-1A, Sspon.07G0013290-2B, Sspon.07G0013290-3D

DNA damage response > homologous recombination repair (HR) > Smc5-Smc6 complex (44):
Sspon.07G0021720-1B Sspon.03G0025260-2C Sspon.04G0016820-1A Sspon.04G0016750-2B Sspon.08G0019750-1B Sspon.07G0021720-3D Sspon.07G0017350-2D Sspon.04G0015980-2B Sspon.04G0003680-2C Sspon.04G0003680-1A Sspon.07G0021720-2C Sspon.02G0017210-4D Sspon.08G0003380-3D Sspon.02G0017210-2B Sspon.08G0003380-1P Sspon.08G0019750-2D Sspon.08G0003370-3C Sspon.02G0024060-1A Sspon.04G0016750-4D Sspon.04G0003680-3D Sspon.05G0020450-1A Sspon.05G0020450-2B Sspon.02G0017210-1A Sspon.07G0017350-1A Sspon.05G0020450-4D
Sspon.04G0016750-3C Sspon.04G0015970-3D Sspon.02G0049860-1C Sspon.08G0003380-1A Sspon.05G0020450-1P Sspon.02G0024060-3D Sspon.06G0001770-3D Sspon.04G0015970-1A Sspon.05G0020450-3C Sspon.03G0025260-1A Sspon.02G0024060-2B Sspon.08G0003380-2B Sspon.06G0001770-2C Sspon.02G0017210-1T Sspon.04G0015970-2C Sspon.06G0001770-1A Sspon.03G0025260-3D Sspon.02G0017210-3C Sspon.04G0022760-1B

DNA damage response > homologous recombination repair (HR) > ssDNA endonuclease (COM1/SAE2) (3):
Sspon.08G0005830-1A, Sspon.08G0005830-2B, Sspon.08G0005830-3C

DNA damage response > homologous recombination repair (HR) > single-strand annealing (SSA) pathway (7):
Sspon.02G0002240-1A, Sspon.02G0002240-1P, Sspon.02G0002240-2B, Sspon.03G0039640-1C, Sspon.03G0039660-1C, Sspon.07G0014660-1A, Sspon.07G0014660-2D
